Pentose phosphate pathway in Promerops cafer

Class: Carbohydrate degradation. Proteins placed by automatic annotation (unreviewed entries).

Sub-pathway: D-glyceraldehyde 3-phosphate and beta-D-fructose 6-phosphate from D-ribose 5-phosphate and D-xylulose 5-phosphate (non-oxidative stage)
Step 2 of 3: transaldolase (EC 2.2.1.2). Genes: Taldo1 (PROCAF_R14588, A0A7K6XKS4)
  D-sedoheptulose 7-phosphate + D-glyceraldehyde 3-phosphate = D-erythrose 4-phosphate + beta-D-fructose 6-phosphate [RHEA:17053]

Sub-pathway: D-ribulose 5-phosphate from D-glucose 6-phosphate (oxidative stage)
Step 3 of 3: phosphogluconate dehydrogenase (NADP(+)-dependent, decarboxylating) (EC 1.1.1.44). Genes: Pgd (PROCAF_R13672, A0A7K6XUG8)
  6-phospho-D-gluconate + NADP(+) = D-ribulose 5-phosphate + CO2 + NADPH [RHEA:10116]

Not placed at a step:
Other members. Genes: Rpia (PROCAF_R10206, A0A7K6XRA2), H6pd (PROCAF_R13667, A0A7K6XUR9)
